Protoporphyrin-IX biosynthesis in Fonsecaea nubica

Class: Porphyrin-containing compound metabolism. Proteins placed by automatic annotation (unreviewed entries).

Sub-pathway: 5-aminolevulinate from glycine
Step 1 of 1: 5-aminolevulinate synthase (EC 2.3.1.37). Genes: AYO20_09949 (A0A178CB95)
  succinyl-CoA + glycine + H(+) = 5-aminolevulinate + CO2 + CoA [RHEA:12921]

Sub-pathway: coproporphyrinogen-III from 5-aminolevulinate
Step 1 of 4: porphobilinogen synthase (EC 4.2.1.24). Genes: AYO20_07921 (A0A178CUN0)
  2 5-aminolevulinate = porphobilinogen + 2 H2O + H(+) [RHEA:24064]
Step 4 of 4: uroporphyrinogen decarboxylase (EC 4.1.1.37). Genes: AYO20_04017 (A0A178D6F3)
  uroporphyrinogen III + 4 H(+) = coproporphyrinogen III + 4 CO2 [RHEA:19865]
  uroporphyrinogen I + 4 H(+) = coproporphyrinogen I + 4 CO2 [RHEA:31239]

Not placed at a step:
Other members. Genes: AYO20_06101 (A0A178CZS7), AYO20_04965 (A0A178D408), AYO20_03176 (A0A178D6B5)
